# Protein modification > tyrosine sulfation > tyrosyl protein sulfotransferase

Organism: Anthoceros agrestis
Source: MapMan bin assignment (PLAZA 5.0)

Genes assigned to this bin (1):
- AagrBONN_evm.TU.Sc2ySwM_117.3844

Identifier: 18.6.1
Parent bin: Protein modification > tyrosine sulfation
